Elastic fibre formation

Organism: Mus musculus
Source: Reactome R-MMU-1566948; GO: extracellular matrix organization (GO:0030198)

Inferred computationally, by protein orthology, from the curated human pathway; names of forms and residue numbers follow that pathway's proteins.

References, PMID: 11805835, 12807887, 1689758, 8458869, 3805787, 15790312, 22921888, 17498549, 17158461, 11726670, 11805834, 19037100, 14962672, 8397814, 8617764, 12837131, 10419484, 10636927, 12598898, 15148686, 17098192, 14597767, 20527981, 7086186, 8617364, 17669641, 9431995, 15837523, 16909208, 4847581, 16261592, 11723132, 18363569, 11461921, 12082143, 12124775, 8120105, 18547105, 1348714, 14701737, 14648756, 8226106

Parent pathway: Extracellular matrix organization
Contains the pathways:
- Molecules associated with elastic fibres

Steps in order:

Step 1. Fibrillin C-terminal processing
Profibrillins → Fibrillin peptides + Fibrillin C-term fragments
Compartment: extracellular region
Catalyst: FURIN [plasma membrane], serine-type endopeptidase activity (EC 3.4.21.-)
Where:
  Profibrillins = any of FBN1(28-2871), FBN2
  Fibrillin peptides = any of FBN1(45-2731), FBN2(29-2779)
  Fibrillin C-term fragments = any of FBN1(2732-2871), FBN2(2780-2912)
References, PMID: 10547375, 14523997, 10198291, 10593987, 10085138
Next: step 2

Step 2. Fibrillin microfibril assembly
Fibrillin peptides → Fibrillin 1,2,(3)
Compartment: extracellular region
Where:
  Fibrillin 1,2,(3) = any of Fibrillin-1, Fibrillin-2
References, PMID: 10504303, 10359653, 18363569, 10936461, 18448684, 8617764, 11461921, 12082143, 10636927
Next: step 3, step 4

Step 3. MFAP2, MFAP5 bind microfibrils
MFAP2, MFAP5 + Fibrillin 1,2,(3) → Fibrilins:MFAP2,MFAP5
Compartment: extracellular region
Where:
  MFAP2, MFAP5 = any of MFAP2, MFAP5
  Fibrilins:MFAP2,MFAP5 = complex of MFAP2, MFAP5, Fibrillin 1,2,(3)
References, PMID: 10793130, 18625713, 11481325, 9671438, 2647740
Next: step 6

Step 4. Fibrillin-1 binds integrins
Fibrilin-binding integrins [plasma membrane] + Fibrillin-1 [extracellular region] → Fibrilin-1:Fibrilin-binding integrins [plasma membrane]
Where:
  Fibrilin-binding integrins = any of Integrin alphaVbeta3, Integrin alphaVbeta6, Integrin alpha5beta1
  Integrin alphaVbeta3 = complex of ITGAV(31-1048) (Itgav), ITGB3
  Integrin alphaVbeta6 = complex of ITGAV(31-1048) (Itgav), ITGB6
  Integrin alpha5beta1 = complex of ITGA5(42-894) (Itga5), Itgb1
  Fibrilin-1:Fibrilin-binding integrins = complex of Fibrilin-binding integrins, Fibrillin-1
References, PMID: 12807887, 18363569, 8617364

Step 5. Tropoelastin forms aggregate globules
10 ELN → Tropoelastin aggregate
Compartment: extracellular region
Where:
  Tropoelastin aggregate = complex of 10 ELN
References, PMID: 16906757, 18468477, 21081222, 15172035, 16192266
Next: step 6

Step 6. Tropoelastin associates with microfibrils
Fibrilins:MFAP2,MFAP5 + Tropoelastin aggregate + FBLN5 → Fibrillins:MFAP2,MFAP5:Tropoelastin aggregate
Compartment: extracellular region
Where:
  Fibrillins:MFAP2,MFAP5:Tropoelastin aggregate = complex of Fibrilins:MFAP2,MFAP5, Tropoelastin aggregate, FBLN5
References, PMID: 16042404, 8458869, 15790312, 17371835, 16331676, 19167375, 17459412, 16906757, 18468477, 11805834, 17130242, 19798595, 14701737
Next: step 7

Step 7. Elastin cross-linking by lysyl oxidase
Fibrillins:MFAP2,MFAP5:Tropoelastin aggregate → Elastic fibre
Compartment: extracellular region
Catalyst: Lysyl oxidases:Cu2+, protein-lysine 6-oxidase activity (EC 1.4.3.13)
Where:
  Elastic fibre = complex of Elastin, Fibrilins:MFAP2,MFAP5
  Lysyl oxidases:Cu2+ = complex of Cu2+, Lysyl oxidases
  Lysyl oxidases = any of LOX, LOXL1, LOXL2(?-774) (Loxl2), LOXL3(?-753) (Loxl3), LOXL4(?-756) (Loxl4)
References, PMID: 6123066, 16906757, 16909208

Members (sub-pathways included) (36): Bmp10, Bmp2, Bmp4, Bmp7, Efemp2, Eln, Fbln2, Fbln5, Fbn1, Fbn2, Furin, Gdf5, Itga5, Itga8, Itgav, Itgb1, Itgb3, Itgb5, Itgb6, Itgb8, Lox, Loxl1, Loxl2, Loxl3, Loxl4, Ltbp1, Ltbp2, Ltbp3, Ltbp4, Mfap2, Mfap4, Mfap5, Tgfb1, Tgfb2, Tgfb3, Vtn